Coenzyme A biosynthesis in Parapedobacter koreensis

Class: Cofactor biosynthesis. Proteins placed by automatic annotation (unreviewed entries).

Sub-pathway: CoA from (R)-pantothenate
Step 1 of 5: pantothenate kinase (EC 2.7.1.33). Genes: coaA (SAMN05421740_103453, A0A1H7MDH8)
  (R)-pantothenate + ATP = (R)-4'-phosphopantothenate + ADP + H(+) [RHEA:16373]
Step 3 of 5: phosphopantothenoylcysteine decarboxylase (EC 4.1.1.36); phosphopantothenate--cysteine ligase (CTP) (EC 6.3.2.5). Genes: coaBC (SAMN05421740_105164, A0A1H7Q4P8)
  N-[(R)-4-phosphopantothenoyl]-L-cysteine + H(+) = (R)-4'-phosphopantetheine + CO2 [RHEA:16793]
  (R)-4'-phosphopantothenate + L-cysteine + CTP = N-[(R)-4-phosphopantothenoyl]-L-cysteine + CMP + diphosphate + H(+) [RHEA:19397]
Step 4 of 5: pantetheine-phosphate adenylyltransferase (EC 2.7.7.3). Genes: coaD (SAMN05421740_11210, A0A1H7TPG0)
  (R)-4'-phosphopantetheine + ATP + H(+) = 3'-dephospho-CoA + diphosphate [RHEA:19801]
Step 5 of 5: dephospho-CoA kinase (EC 2.7.1.24). Genes: coaE (SAMN05421740_103364, A0A1H7M6F6)
  3'-dephospho-CoA + ATP = ADP + CoA + H(+) [RHEA:18245]
